punctate epithelial keratoconjunctivitis
Mus musculus, Rat Genome Database disease ontology annotations

Identifier: DOID:12197
Synonyms: punctate keratitis; Thygeson's superficial punctate keratitis; Thygeson superficial punctate keratitis
Parent terms: is a superficial keratitis; is a keratoconjunctivitis
Evidence codes: ISO sequence orthology

Genes annotated directly (1):
- Ugp2 (UDP-glucose pyrophosphorylase 2): ISO from ClinVar PMID:25741868
